Organism: Halomonas caseinilytica. Proteins placed by automatic annotation (unreviewed entries).

Sub-pathway: CDP-diacylglycerol from sn-glycerol 3-phosphate
Step 1 of 3: glycerol-3-phosphate 1-O-acyltransferase (EC 2.3.1.15). Genes: SAMN05192556_102355 (A0A1M6RLK9)
  sn-glycerol 3-phosphate + an acyl-CoA = a 1-acyl-sn-glycero-3-phosphate + CoA [RHEA:15325]
Step 3 of 3: phosphatidate cytidylyltransferase (EC 2.7.7.41). Genes: SAMN05192556_102132 (A0A1M6QUP1)
  a 1,2-diacyl-sn-glycero-3-phosphate + CTP + H(+) = a CDP-1,2-diacyl-sn-glycerol + diphosphate [RHEA:16229]

Pathway: CDP-diacylglycerol biosynthesis (phospholipid metabolism) in Halomonas caseinilytica.
